Galactose metabolism in Catalinimonas alkaloidigena

Class: Carbohydrate metabolism. Proteins placed by automatic annotation (unreviewed entries).

Member: UDP-glucose 4-epimerase (EC 5.1.3.2). Genes: SAMN05421823_103236 (A0A1G9DSP7)
  UDP-alpha-D-glucose = UDP-alpha-D-galactose [RHEA:22168]
